Pathway: Protein export - Priestia aryabhattai
KEGG pathway parh03060
Organism: Priestia aryabhattai (Prokaryotes > Bacteria > Bacilli > Priestia)
The steps and any description are KEGG's general ones. This genome's genes are matched to them by orthology.
Only part of this genome's gene assignments is listed here.
Class: Genetic Information Processing > Folding, sorting and degradation

[Genes]
- ffs (I5S86_20770): signal recognition particle 4.5S RNA [K01983]
- secA (I5S86_05810): preprotein translocase subunit SecA [K03070; EC 7.4.2.8]
- secB (I5S86_02955): preprotein translocase subunit SecB [K03071]
- secD (I5S86_24425): preprotein translocase subunit SecD [K03072]
- secE (I5S86_26560): preprotein translocase subunit SecE [K03073]
- secF (I5S86_24420): preprotein translocase subunit SecF [K03074]
- secG (I5S86_04510): preprotein translocase subunit SecG [K03075]
- secY (I5S86_26390): preprotein translocase subunit SecY [K03076]
- lepB (I5S86_06405): signal peptidase I [K03100; EC 3.4.21.89]
- ffh (I5S86_23455): signal recognition particle subunit SRP54 [K03106; EC 3.6.5.4]
- ftsY (I5S86_02660): fused signal recognition particle receptor [K03110]
- tatB (I5S86_03130): sec-independent protein translocase protein TatB [K03117]
- tatB (I5S86_23595): sec-independent protein translocase protein TatB [K03117]
- tatC (I5S86_03125): sec-independent protein translocase protein TatC [K03118]
- tatC (I5S86_23600): sec-independent protein translocase protein TatC [K03118]
- yajC (I5S86_24430): preprotein translocase subunit YajC [K03210]
- yidC (I5S86_00745): YidC/Oxa1 family membrane protein insertase [K03217]
